Butanoate metabolism in Numidum massiliense mt3
Subsystem of AGORA2 Numidum massiliense mt3, a genome-scale metabolic model of Numidum massiliense mt3, version 2.01. It holds 11 reactions and 22 genes.
Reactions are grouped by the subsystem they have in other AGORA2 strains.

reaction | equation | compartment | EC | gene rule | PMID
(R)-3-Hydroxybutanoate:NAD+ oxidoreductase | (R)-3-hydroxybutyrate + NAD+ ⇌ Acetoacetate + H+ + NADH | cytoplasm | 1.1.1.30 | BN1247_RS10395 | -
butyrate---acetoacetate CoA-transferase | Acetoacetate + Butanoyl-CoA ⇌ Acetoacetyl-CoA + Butyrate | cytoplasm | 2.8.3.9 | BN1247_RS10995 | -
acetoacetyl-CoA reductase reversible | Acetoacetyl-CoA + H+ + NADPH → (S)-3-hydroxybutanoyl-CoA(4-) + NADP+ | cytoplasm | - | BN1247_RS15425 or BN1247_RS06645 or BN1247_RS01690 or BN1247_RS09415 or BN1247_RS09585 or BN1247_RS01200 | -
R R butanediol dehydrogenase | R R 2 3 Butanediol + NAD+ ⇌ (R)-Acetoin + H+ + NADH | cytoplasm | 1.1.1.4 | BN1247_RS01115 or BN1247_RS01110 | -
Hydroxymethylglutaryl-CoA lyase | Hydroxymethylglutaryl-CoA → Acetoacetate + Acetyl-CoA | cytoplasm | 4.1.3.4 | BN1247_RS06605 | -
acetyl-CoA: 4-hydroxybutanoate CoA transferase | 4-Hydroxybutanoate + Acetyl-CoA ⇌ 4-Hydroxybutyryl-CoA + Acetate | cytoplasm | 2.8.3.- | BN1247_RS13040 | -
malate decarboxylating oxidoreductase (decarboxylating) | D-Malate + NAD+ → CO2 + NADH + Pyruvate | cytoplasm | 1.1.1.83 | BN1247_RS12180 and BN1247_RS12180 | -
(S,S)-Butane-2,3-diol:NAD+ oxidoreductase | (S,S)-2,3-Butanediol + NAD+ ⇌ (S)-Acetoin + H+ + NADH | cytoplasm | 1.1.1.76 | BN1247_RS01110 or BN1247_RS01115 | -
acyl-CoA dehydrogenase (butanoyl-CoA) | crotonoyl-CoA(4-) + H+ + NADH ⇌ Butanoyl-CoA + NAD+ | cytoplasm | 1.3.8.1 | BN1247_RS15435 or BN1247_RS09185 or BN1247_RS01215 or BN1247_RS15430 or BN1247_RS13165 or BN1247_RS09410 or BN1247_RS16320 | -
acyl-CoA dehydrogenase (butanoyl-CoA) | Butanoyl-CoA + FAD → crotonoyl-CoA(4-) + FADH2 | cytoplasm | - | BN1247_RS06590 | -
Phosphate butyryltransferase (EC 2.3.1.19) | Butanoyl-CoA + phosphate ⇌ Butanoyl phosphate + CoA | cytoplasm | 2.3.1.19 | BN1247_RS05765 | -

Genes: BN1247_RS13040, BN1247_RS15435, BN1247_RS09185, BN1247_RS01215, BN1247_RS15430, BN1247_RS13165, BN1247_RS09410, BN1247_RS16320, BN1247_RS06590, BN1247_RS10995, BN1247_RS10395, BN1247_RS01115, BN1247_RS01110, BN1247_RS06605, BN1247_RS12180, BN1247_RS05765, BN1247_RS15425, BN1247_RS06645, BN1247_RS01690, BN1247_RS09415, BN1247_RS09585, BN1247_RS01200